Heme biosynthesis in Dissulfurispira thermophila T55J

Genome GCF_014701235.1 (Other_Bacteria); 11 of 14 orthologous groups present.

- GlnS, Glutamyl-tRNA synthetase (COG0008; EC 6.1.1.17): JTV28_RS10620 (WP_203472317.1, 471 aa), JTV28_RS10635 (WP_203472320.1, 559 aa)
  tRNA(Glu) + L-glutamate + ATP = L-glutamyl-tRNA(Glu) + AMP + diphosphate
- HemA, Glutamyl-tRNA reductase (COG0373; EC 1.2.1.70): JTV28_RS04610 (WP_203473430.1, 424 aa)
  (S)-4-amino-5-oxopentanoate + tRNA(Glu) + NADP(+) = L-glutamyl-tRNA(Glu) + NADPH + H(+)
- HemL, Glutamate-1-semialdehyde aminotransferase (COG0001; EC 5.4.3.8): JTV28_RS06355 (WP_203471533.1, 432 aa), JTV28_RS10500 (WP_203472294.1, 427 aa)
  (S)-4-amino-5-oxopentanoate = 5-aminolevulinate
- HemB, Delta-aminolevulinic acid dehydratase (porphobilinogen synthase) (COG0113; EC 4.2.1.24): JTV28_RS00765 (WP_203472736.1, 323 aa)
  2 5-aminolevulinate = porphobilinogen + 2 H2O + H(+)
- HemC, Porphobilinogen deaminase (COG0181; EC 2.5.1.61): JTV28_RS04605 (WP_207106001.1, 325 aa)
  4 porphobilinogen + H2O = hydroxymethylbilane + 4 NH4(+)
- HemD, Uroporphyrinogen-III synthase (COG1587; EC 4.2.1.75): JTV28_RS04600 (WP_203473428.1, 509 aa)
  hydroxymethylbilane = uroporphyrinogen III + H2O
- HemE, Uroporphyrinogen-III decarboxylase (COG0407; EC 4.1.1.37): JTV28_RS06520 (WP_203471565.1, 344 aa)
  uroporphyrinogen III + 4 H(+) = coproporphyrinogen III + 4 CO2
- HemN, Coproporphyrinogen III oxidase, SAM-dependent (COG0635; EC 1.3.98.3): JTV28_RS05560 (WP_203473603.1, 399 aa)
  coproporphyrinogen III + 2 S-adenosyl-L-methionine = protoporphyrinogen IX + 2 5'-deoxyadenosine + 2 L-methionine + 2 CO2
- HemY, Protoporphyrinogen IX oxidase (COG1232; EC 1.3.3.4): JTV28_RS06215 (WP_203471507.1, 473 aa), JTV28_RS11480 (WP_203472474.1, 402 aa)
  protoporphyrinogen IX + 3 O2 = protoporphyrin IX + 3 H2O2
- HemH, Protoheme ferro-lyase (ferrochelatase) (COG0276; EC 4.99.1.1): JTV28_RS11475 (WP_277950189.1, 322 aa)
- CysG2, Siroheme synthase (precorrin-2 oxidase/ferrochelatase domain) (COG1648; EC 1.3.1.76): JTV28_RS01475 (WP_203472864.1, 213 aa)
  precorrin-2 + NAD(+) = sirohydrochlorin + NADH + 2 H(+)
Not found in this genome: HemF (COG0408), FldA (COG0716), HemJ (COG1981)
